Organism: Tengunoibacter tsumagoiensis. Proteins placed by automatic annotation (unreviewed entries).

Member: 3-oxoacyl-[acyl-carrier-protein] reductase (EC 1.1.1.100). Genes: KTT_22220 (A0A401ZZU4), KTT_38550 (A0A402A4L0)
  a (3R)-hydroxyacyl-[ACP] + NADP(+) = a 3-oxoacyl-[ACP] + NADPH + H(+) [RHEA:17397]
Member: beta-ketoacyl-[acyl-carrier-protein] synthase I (EC 2.3.1.41); beta-ketoacyl-[acyl-carrier-protein] synthase II (EC 2.3.1.179). Genes: KTT_03240 (A0A401ZU81)
  a fatty acyl-[ACP] + malonyl-[ACP] + H(+) = a 3-oxoacyl-[ACP] + holo-[ACP] + CO2 [RHEA:22836]
  (9Z)-hexadecenoyl-[ACP] + malonyl-[ACP] + H(+) = 3-oxo-(11Z)-octadecenoyl-[ACP] + holo-[ACP] + CO2 [RHEA:55040]
Other members. Genes: accB (KTT_03250, A0A401ZUK3), acpP_1 (KTT_38520, A0A402A4C7)

Pathway: fatty acid biosynthesis (lipid metabolism) in Tengunoibacter tsumagoiensis.
